Pathway: Ribosome biogenesis in eukaryotes - Vibrio spartinae
KEGG pathway vsr03008
Organism: Vibrio spartinae (Prokaryotes > Bacteria > other Gammaproteobacteria > Vibrio)
Genes are placed on KEGG's reference pathway by orthology. The organism may not use every step.
Class: Genetic Information Processing > Translation

Ribosomes are the cellular factories responsible for making proteins. In eukaryotes, ribosome biogenesis involves the production and correct assembly of four rRNAs and about 80 ribosomal proteins. It requires hundreds of factors not present in the mature particle. In the absence of these proteins, ribosome biogenesis is stalled and cell growth is terminated even under optimal growth conditions. The primary pre-rRNA transcript is assembled into the 90S pre-ribosome, which contains both 40S and 60S assembly factors. Within this complex, the pre-rRNA is cleaved. pre-60S ribosomes are subjected to several sequential processing steps in the nucleoplasm involving numerous assembly intermediates before it is exported to the cytoplasm and matured into the 60S ribosomal subunit. The pre-40S ribosome is matured to the small ribosomal subunit in the cytoplasm by cleavage.

Genes:
rnc (Vspart_00513): Ribonuclease 3 [K03685; EC 3.1.26.3]
orn (Vspart_03087): Oligoribonuclease [K13288; EC 3.1.-.-]
